MapMan bin: Multi-process regulation > RAM (Regulation of Ace2 and Morphogenesis) signalling
Species: Oryza alta
Database: MapMan bin assignment (PLAZA 5.0)
Identifier: 27.12
Parent bin: Multi-process regulation
Child terms with annotated genes: Multi-process regulation > RAM (Regulation of Ace2 and Morphogenesis) signalling > protein kinase component (NDR) (7); Multi-process regulation > RAM (Regulation of Ace2 and Morphogenesis) signalling > NDR-activator component (MOB1/2) (5); Multi-process regulation > RAM (Regulation of Ace2 and Morphogenesis) signalling > protein kinase component (SIK1) (2); Multi-process regulation > RAM (Regulation of Ace2 and Morphogenesis) signalling > scaffold component (MO25) (8); Multi-process regulation > RAM (Regulation of Ace2 and Morphogenesis) signalling > scaffold component (FRY) (2)

Multi-process regulation > RAM (Regulation of Ace2 and Morphogenesis) signalling > protein kinase component (NDR) (7):
GWHGAZTO008991 GWHGAZTO014491 GWHGAZTO035667 GWHGAZTO040869 GWHGAZTO061336 GWHGAZTO066637 GWHGAZTO084601

Multi-process regulation > RAM (Regulation of Ace2 and Morphogenesis) signalling > NDR-activator component (MOB1/2) (5):
- GWHGAZTO008391
- GWHGAZTO024569
- GWHGAZTO046835
- GWHGAZTO074678
- GWHGAZTO093672

Multi-process regulation > RAM (Regulation of Ace2 and Morphogenesis) signalling > protein kinase component (SIK1) (2):
GWHGAZTO076639, GWHGAZTO026746

Multi-process regulation > RAM (Regulation of Ace2 and Morphogenesis) signalling > scaffold component (MO25) (8):
- GWHGAZTO044778
- GWHGAZTO045358
- GWHGAZTO092294
- GWHGAZTO074308
- GWHGAZTO092839
- GWHGAZTO022358
- GWHGAZTO000726
- GWHGAZTO024140

Multi-process regulation > RAM (Regulation of Ace2 and Morphogenesis) signalling > scaffold component (FRY) (2):
- GWHGAZTO073189
- GWHGAZTO021569
